Lipoate biosynthesis in Sediminicoccus rosea KRV36

Genome GCF_023243115.1 (Alphaproteobacteria); 2 of 3 orthologous groups present.

- LipA, Lipoate synthase (COG0320; EC 2.8.1.8): LHU95_RS09060 (WP_248711529.1, 323 aa)
- LipB, Lipoate-protein ligase B (COG0321; EC 2.3.1.181): LHU95_RS18610 (WP_248708446.1, 236 aa)
Not found in this genome: LplA (COG0095)
